Organism: Dechloromonas denitrificans. Proteins placed by automatic annotation (unreviewed entries).

Sub-pathway: iminoaspartate from L-aspartate (oxidase route)
Step 1 of 1: L-aspartate oxidase (EC 1.4.3.16). Genes: AT959_12625 (A0A133XGY2)
  L-aspartate + O2 = iminosuccinate + H2O2 [RHEA:25876]

Sub-pathway: nicotinate D-ribonucleotide from nicotinate
Step 1 of 1: nicotinate phosphoribosyltransferase (EC 6.3.4.21). Genes: AT959_00470 (A0A133XP48)
  5-phospho-alpha-D-ribose 1-diphosphate + nicotinate + ATP + H2O = nicotinate beta-D-ribonucleotide + ADP + phosphate + diphosphate [RHEA:36163]

Sub-pathway: quinolinate from iminoaspartate
Step 1 of 1: quinolinate synthase (EC 2.5.1.72). Genes: nadA (AT959_19825, A0A133XDQ1)
  iminosuccinate + dihydroxyacetone phosphate = quinolinate + phosphate + 2 H2O + H(+) [RHEA:25888]

Sub-pathway: nicotinate D-ribonucleotide from quinolinate
Step 1 of 1: nicotinate-nucleotide diphosphorylase (carboxylating) (EC 2.4.2.19). Genes: AT959_15515 (A0A133XEL5)
  nicotinate beta-D-ribonucleotide + CO2 + diphosphate = quinolinate + 5-phospho-alpha-D-ribose 1-diphosphate + 2 H(+) [RHEA:12733]

Sub-pathway: deamido-NAD(+) from nicotinate D-ribonucleotide
Step 1 of 1: nicotinate-nucleotide adenylyltransferase (EC 2.7.7.18). Genes: nadD (AT959_07750, A0A133XKS2)
  nicotinate beta-D-ribonucleotide + ATP + H(+) = deamido-NAD(+) + diphosphate [RHEA:22860]

Sub-pathway: NAD(+) from deamido-NAD(+) (L-Gln route)
Step 1 of 1: NAD(+) synthase (glutamine-hydrolyzing) (EC 6.3.5.1). Genes: nadE (AT959_12355, A0A133XGV3)
  deamido-NAD(+) + L-glutamine + ATP + H2O = L-glutamate + AMP + diphosphate + NAD(+) + H(+) [RHEA:24384]

Pathway: NAD(+) biosynthesis (cofactor biosynthesis) in Dechloromonas denitrificans.
